Organism: Nitrosomonas aestuarii. Proteins placed by automatic annotation (unreviewed entries).

Sub-pathway: XMP from IMP
Step 1 of 1: IMP dehydrogenase (EC 1.1.1.205). Genes: guaB (SAMN05216302_101070, A0A1I4AY64)
  IMP + NAD(+) + H2O = XMP + NADH + H(+) [RHEA:11708]

Pathway: XMP biosynthesis via de novo pathway (purine metabolism) in Nitrosomonas aestuarii.
